Organism: Vibrio mimicus. Proteins placed by automatic annotation (unreviewed entries).

Sub-pathway: XMP from xanthine
Step 1 of 1: xanthine phosphoribosyltransferase (EC 2.4.2.22); hypoxanthine phosphoribosyltransferase (EC 2.4.2.8). Genes: gpt (AL544_010455, A0A1D8S932)
  XMP + diphosphate = xanthine + 5-phospho-alpha-D-ribose 1-diphosphate [RHEA:10800]
  IMP + diphosphate = hypoxanthine + 5-phospho-alpha-D-ribose 1-diphosphate [RHEA:17973]
  GMP + diphosphate = guanine + 5-phospho-alpha-D-ribose 1-diphosphate [RHEA:25424]

Pathway: XMP biosynthesis via salvage pathway (purine metabolism) in Vibrio mimicus.
